Phenylalanine metabolism in Mycobacterium pseudokansasii
Subsystem of 2341080.3 (emmamglass/ProbioticsAndWomensHealth), a genome-scale metabolic model of Mycobacterium pseudokansasii. It holds 32 reactions and 106 genes.
The model file names no subsystems; reactions are grouped by the subsystem or pathway that their identifiers have in BiGG, VMH, KEGG or MetaCyc, so a group may be only a fragment of its pathway.
Identifiers like dge:Dgeo_1627 are KEGG genes, often of other species, which seem to stand in for this genome's matching genes.

1. Phenylalanine Transaminase, EC 2.6.1.1, 2.6.1.5, 2.6.1.57
   Phenylpyruvate + L-Glutamate ⇌ L-Phenylalanine + 2-Oxoglutarate  (cytosol)
   Genes: dge:Dgeo_1627 or mkn:MKAN_19890 or mkn:MKAN_04065 or mkn:MKAN_20230 or mkn:MKAN_13980 or mkn:MKAN_27850 or mkn:MKAN_03255

2. L-Phenylalanine:Oxygen Oxidoreductase (Decarboxylating), EC 1.11.1.21, 1.11.1.7, 1.13.12.9
   O2 + L-Phenylalanine → H2O + CO2 + 2-Phenylacetamide  (cytosol)
   Genes: mkn:MKAN_01265

3. 2-phenylacetamide amidohydrolase, EC 3.5.1.4
   2-Phenylacetamide + H2O + H+ ⇌ NH3 + PACT  (cytosol)
   Genes: mkn:MKAN_10930 or mkn:MKAN_04770 or mkn:MKAN_24340 or mkn:MKAN_10420 or mkn:MKAN_06715 or mkn:MKAN_11480 or lagg:B0E33_10030

4. Phenylacetate-Coa Ligase, EC 6.2.1.30
   PACT + ATP + CoA → PPi + AMP + 2 H+ + Phenylacetyl-CoA  (cytosol)
   Genes: dba:Dbac_1405 or dov:DSCO28_35770 or mkn:MKAN_20720 or mkn:MKAN_01460 or dwd:DSCW_47150

5. phenylacetyl-CoA:quinone oxidoreductase, EC 1.17.5.1
   2 Chinone + Phenylacetyl-CoA + H2O ⇌ Phenylglyoxylyl-CoA + 2 Quinol  (cytosol)
   Genes: aza:AZKH_2905

6. phenylglyoxylyl-CoA hydrolase, EC 3.1.2.25
   H2O + Phenylglyoxylyl-CoA → CoA + Benzoylformate + H+  (cytosol)
   Genes: aza:AZKH_2905

7. Phenylacetyl-Coa:Oxygen Oxidoreductase (1,2-Epoxidizing), EC 1.14.13.149
   NADPH + O2 + H+ + Phenylacetyl-CoA → NADP + 2-(1,2-Epoxy-1,2-dihydrophenyl)acetyl-CoA + H2O  (cytosol)
   Genes: psem:TO66_25520 or npn:JI59_20045 or samy:DB32_005349 or kqi:F1D05_35305

8. R09840, EC 3.1.2.-
   H2O + Phenylacetyl-CoA → 2-phenylacetate + CoA + H+  (cytosol)
   Genes: mrh:MycrhN_4958

9. Aldehyde Dehydrogenase (Phenylacetaldehyde, Nad), EC 1.2.1.39, 1.2.1.5
   alpha-Tolualdehyde + H2O + NAD ⇌ NADH + H+ + PACT  (cytosol)
   Genes: rhb:NY08_3164

10. Aldehyde:NADP+ oxidoreductase, EC 1.2.1.5
   H2O + NADP + alpha-Tolualdehyde ⇌ NADPH + H+ + PACT  (cytosol)
   Genes: rhb:NY08_3164

11. 3-Hydroxyadipyl-Coa Dehydrogenase, EC 1.1.1.157, 1.1.1.35
   (3S)-3-Hydroxyadipyl-CoA + NAD ⇌ 3-Oxoadipyl-CoA + NADH + H+  (cytosol)
   Genes: mkn:MKAN_09625 or mul:MUL_2558 or mkn:MKAN_22905 or mkn:MKAN_18255 or mkn:MKAN_28550 or mkn:MKAN_21550

12. Succinyl-CoA:acetyl-CoA C-acyltransferase, EC 2.3.1.-, 2.3.1.16, 2.3.1.174
   Acetyl-CoA + Succinyl-CoA ⇌ 3-Oxoadipyl-CoA + CoA  (cytosol)
   Genes: mkn:MKAN_21520 or mkn:MKAN_24925 or mkn:MKAN_07495 or mkn:MKAN_10280 or mkn:MKAN_09965

13. 2,3-Dehydroadipyl-Coa Hydratase, EC 4.2.1.17
   (3S)-3-Hydroxyadipyl-CoA ⇌ 5-Carboxy-2-pentenoyl-CoA + H2O  (cytosol)
   Genes: mkn:MKAN_09625 or mkn:MKAN_09985 or mkn:MKAN_24845 or jaj:EKL02_06545 or mkn:MKAN_09930 or mkn:MKAN_23265 or mkn:MKAN_10100 or mkn:MKAN_00875 or mkn:MKAN_11570 or mkn:MKAN_11740 or mkn:MKAN_09340 or mxe:MYXE_17250 or mkn:MKAN_11935 or mkn:MKAN_08900 or mkn:MKAN_13990 or mkn:MKAN_25500 or mkn:MKAN_27170 or mli:MULP_01082 or mkn:MKAN_16625 or mkn:MKAN_07455 or mkn:MKAN_08170 or mkn:MKAN_19490 or mkn:MKAN_13465 or mkn:MKAN_19500 or mye:AB431_01850 or fal:FRAAL4766 or vbo:CKY39_28850 or mkn:MKAN_10305 or mkn:MKAN_16660 or mkn:MKAN_10935 or dex:HWD60_13890 or mkn:MKAN_08175 or mkn:MKAN_18175 or mkn:MKAN_29055 or sdf:ACG33_12435

14. 3-oxo-5,6-dehydrosuberyl-CoA thiolase, EC 2.3.1.16
   (5Z)-7-carboxy-3-oxohept-5-enoyl-CoA + CoA ⇌ Acetyl-CoA + 5-Carboxy-2-pentenoyl-CoA  (cytosol)
   Genes: aalg:AREALGSMS7_02917 or mtai:Mtai_v1c11630 or nfa:NFA_41970 or kphy:AOZ06_45495 or bne:DA69_10250 or xbo:XBJ1_0121

15. Acetaldehyde Dehydrogenase (Acetylating), EC 1.2.1.10
   NAD + CoA + Acetaldehyde ⇌ NADH + Acetyl-CoA + H+  (cytosol)
   Genes: mll:B1R94_19670 or mnv:MNVI_12170 or mkn:MKAN_22935

16. 2-(1,2-Epoxy-1,2-Dihydrophenyl)Acetyl-Coa Isomerase, EC 5.3.3.18
   2-Oxepin-2(3H)-ylideneacetyl-CoA → 2-(1,2-Epoxy-1,2-dihydrophenyl)acetyl-CoA  (cytosol)
   Genes: aalg:AREALGSMS7_02917 or mtai:Mtai_v1c11630 or nfa:NFA_41970 or kphy:AOZ06_45495 or bne:DA69_10250 or xbo:XBJ1_0121

17. 3-(3-Hydroxyphenyl)Propanoate,Nadh:Oxygen Oxidoreductase (2-Hydroxylating), EC 1.14.13.127
   Dihydro-3-coumaric acid + NADH + O2 + H+ → H2O + NAD + 2,3-Dihydroxyphenylpropanoate  (cytosol)
   Genes: acry:AC20117_04480 or mkn:MKAN_10220 or roo:G5S37_12710 or bmul:NP80_1124 or sur:STAUR_0252 or mkn:MKAN_03140 or mkn:MKAN_22325

18. 2,3-dihydroxypheylpropionate 1,2-dioxygenase, EC 1.13.11.16
   O2 + 2,3-Dihydroxyphenylpropanoate → 2-Hydroxy-6-oxonona-2,4-diene-1,9-dioate + H+  (cytosol)
   Genes: mkn:MKAN_10215

19. 2-Hydroxy-6-Oxonona-2,4-Diene-1,9-Dioate Succinylhydrolase, EC 3.7.1.-, 3.7.1.14
   2-Hydroxy-6-oxonona-2,4-diene-1,9-dioate + H2O → Succinate + H+ + Oxopent-4-enoate  (cytosol)
   Genes: mkn:MKAN_10225 or mkn:MKAN_09895

20. 2-oxopent-4-enoate hydratase, EC 4.2.1.80
   Oxopent-4-enoate + H2O ⇌ 4-Hydroxy-2-oxovalerate  (cytosol)
   Genes: mkn:MKAN_11845 or mva:Mvan_0595

21. 4-Hydroxy-2-Oxopentanoate Pyruvate-Lyase (Acetaldehyde-Forming), EC 4.1.3.39
   Pyruvate + Acetaldehyde ⇌ 4-Hydroxy-2-oxovalerate  (cytosol)
   Genes: mkn:MKAN_11835 or mkn:MKAN_22345

22. (2E)-3-(3-Hydroxyphenyl)Prop-2-Enoate,Nadh:Oxygen Oxidoreductase (2-Hydroxylating), EC 1.14.13.127
   3-Coumaric acid + NADH + O2 + H+ → H2O + NAD + 2,3-dihydroxicinnamic acid  (cytosol)
   Genes: acry:AC20117_04480 or mkn:MKAN_10220 or roo:G5S37_12710 or bmul:NP80_1124 or sur:STAUR_0252 or mkn:MKAN_03140 or mkn:MKAN_22325

23. 2,3-dihydroxycinnamate 1,2-dioxygenase, EC 1.13.11.16
   O2 + 2,3-dihydroxicinnamic acid → 2-Hydroxy-6-ketononatrienedioate + H+  (cytosol)
   Genes: mkn:MKAN_10215

24. 2-hydroxy-6-ketononotrienedioate hydrolase, EC 3.7.1.-, 3.7.1.14
   H2O + 2-Hydroxy-6-ketononatrienedioate → H+ + Fumarate + Oxopent-4-enoate  (cytosol)
   Genes: mkn:MKAN_10225 or mkn:MKAN_09895

25. Caffeoyl-CoA O-methyltransferase, EC 2.1.1.104
   Caffeoyl-CoA + S-Adenosyl-L-methionine ⇌ Feruloyl-CoA + S-Adenosyl-homocysteine + H+  (cytosol)
   Genes: opr:Ocepr_0065 or tco:Theco_1395

26. Phenylpropanoate:NAD+ delta2-oxidoreductase, EC 1.3.1.31
   NADH + H+ + (E)-Cinnamate ⇌ Phenylpropanoate + NAD  (cytosol)
   Genes: mta:Moth_2056

27. 3-phenylpropanoate,NADH:oxygen oxidoreductase (2,3-hydroxylating), EC 1.14.12.19
   NADH + O2 + H+ + Phenylpropanoate → cis-3-(3-carboxyethyl)-3,5-cyclohexadiene-1,2-diol + NAD  (cytosol)
   Genes: mkn:MKAN_00605 or mkn:MKAN_19550 or sphr:BSY17_3468

28. 3-(Cis-5,6-Dihydroxycyclohexa-1,3-Dien-1-Yl)Propanoate:Nad+ Oxidoreductase, EC 1.3.1.87
   cis-3-(3-carboxyethyl)-3,5-cyclohexadiene-1,2-diol + NAD → 2,3-Dihydroxyphenylpropanoate + NADH + H+  (cytosol)
   Genes: mpa:MAP_2736

29. trans-Cinnamate,NADH:oxygen oxidoreductase (2,3-hydroxylating), EC 1.14.12.19
   NADH + O2 + H+ + (E)-Cinnamate → cis-3-(3-Carboxyethenyl)-3,5-cyclohexadiene-1,2-diol + NAD  (cytosol)
   Genes: mkn:MKAN_00605 or mkn:MKAN_19550 or sphr:BSY17_3468

30. (2E)-3-(Cis-5,6-Dihydroxycyclohexa-1,3-Dien-1-Yl)Prop-2-Enoate:Nad+ Oxidoreductase, EC 1.3.1.87
   cis-3-(3-Carboxyethenyl)-3,5-cyclohexadiene-1,2-diol + NAD → 2,3-dihydroxicinnamic acid + NADH + H+  (cytosol)
   Genes: mpa:MAP_2736

31. Aminephen-Rxn.P, EC 1.4.3.21, 1.4.3.4, 1.4.3.6
   Phenethylamine + H2O + O2 → NH3 + H2O2 + alpha-Tolualdehyde  (cytosol)
   Genes: mkn:MKAN_03485 or mkn:MKAN_22055 or mkn:MKAN_07765

32. N-Benzoylglycine amidohydrolase, EC 3.5.1.32
   Hippurate + H2O ⇌ Glycine + Benzoate  (cytosol)
   Genes: aav:Aave_3677